Organism: Lentilactobacillus sunkii DSM 19904. Proteins placed by automatic annotation (unreviewed entries).

Sub-pathway: phenylpyruvate from prephenate
Step 1 of 1: prephenate dehydratase (EC 4.2.1.51). Genes: FD17_GL002398 (A0A0R1L8E0)
  prephenate + H(+) = 3-phenylpyruvate + CO2 + H2O [RHEA:21648]

Pathway: L-phenylalanine biosynthesis (amino-acid biosynthesis) in Lentilactobacillus sunkii DSM 19904.
